FMO oxidises nucleophiles

Organism: Gallus gallus
Source: Reactome R-GGA-217271; GO: xenobiotic metabolic process (GO:0006805)

Inferred computationally, by protein orthology, from the curated human pathway; names of forms and residue numbers follow that pathway's proteins.

Part of: Phase I - Functionalization of compounds

Evidence (PubMed): 12951812, 15922018

Steps (the source gives no order):

(1) FMO3:FAD N-oxidises TMA to TMAO
TMA + H+ + NADPH + O2 => NADP+ + TMAO + H2O
Location: endoplasmic reticulum lumen
Catalyst: FMO3:FAD [endoplasmic reticulum membrane], N,N-dimethylaniline monooxygenase activity (EC 1.14.13.8)
Where:
  TMA = trimethylamine
  TMAO = trimethylamine N-oxide
  FMO3:FAD = complex of FMO3, FAD
Evidence (PubMed): 5048998, 23563705, 9536088, 4195988

(2) FMO1:FAD N-oxidises TAM
H+ + TAM + NADPH + O2 => NADP+ + H2O + TAMO
Location: endoplasmic reticulum lumen
Catalyst: FMO1:FAD [endoplasmic reticulum membrane], N,N-dimethylaniline monooxygenase activity (EC 1.14.13.8)
Where:
  TAM = tamoxifen [Guide to Pharmacology:1016]
  TAMO = tamoxifen N-oxide
  FMO1:FAD = complex of FMO3, FAD
Evidence (PubMed): 15987777

Genes (1): FMO3